Organism: Helianthus annuus
Source: MapMan bin assignment (PLAZA 5.0)

Subgroup 1 (2):
HanXRQChr10g0305631, HanXRQChr12g0373361

Trans-long-chain prenyl (1):
HanXRQChr03g0064741

MapMan bin: Coenzyme metabolism > prenylquinone biosynthesis > solanesyl diphosphate synthase activities
Identifier: 7.8.2
Parent bin: Coenzyme metabolism > prenylquinone biosynthesis
Child terms with annotated genes: Coenzyme metabolism > prenylquinone biosynthesis > solanesyl diphosphate synthase activities > solanesyl diphosphate synthase (SPS1/2) (2); Coenzyme metabolism > prenylquinone biosynthesis > solanesyl diphosphate synthase activities > trans-long-chain prenyl diphosphate synthase (PPPS) (1)
